AGORA2 Roseburia hominis ERR1022292: Lysine metabolism
Organism: Roseburia hominis ERR1022292
8 reactions and 12 genes.

- H2O + N6-Acetyl-LL-2,6-diaminoheptanedioate <-> LL-2,6-Diaminoheptanedioate + Acetate in the cytosol. N-acetyl-L,L-diaminopimelate deacetylase (EC 3.5.1.47), encoded by ERR1022292.contigs.RAST.CDS.3500 or ERR1022292.contigs.RAST.CDS.5898. MetaNetX MNXR6536.
- LL-2,6-Diaminoheptanedioate + 2-Oxoglutarate <-> L-glutamate + H2O + H+ + 2,3,4,5-Tetrahydrodipicolinate in the cytosol. L,L-diaminopimelate aminotransferase (EC 2.6.1.83), encoded by ERR1022292.contigs.RAST.CDS.4048. MetaNetX MNXR33992.
- LL-2,6-Diaminoheptanedioate <-> meso-2,6-Diaminoheptanedioate in the cytosol. diaminopimelate epimerase (EC 5.1.1.7), encoded by ERR1022292.contigs.RAST.CDS.3502 or ERR1022292.contigs.RAST.CDS.3072 or ERR1022292.contigs.RAST.CDS.1310. MetaNetX MNXR1432.
- meso-2,6-Diaminoheptanedioate + H+ -> CO2 + L-lysine in the cytosol. diaminopimelate decarboxylase (EC 4.1.1.20), encoded by ERR1022292.contigs.RAST.CDS.327 or ERR1022292.contigs.RAST.CDS.3846 or ERR1022292.contigs.RAST.CDS.4072. MetaNetX MNXR1430.
- H+ + L-lysine -> 1,5-Diaminopentane + CO2 in the cytosol. lysine decarboxylase (EC 4.1.1.18), encoded by ERR1022292.contigs.RAST.CDS.1399 or ERR1022292.contigs.RAST.CDS.4062 or ERR1022292.contigs.RAST.CDS.4783. MetaNetX MNXR3346.
- L-Aspartate 4-semialdehyde + Pyruvate -> 2,3-Dihydrodipicolinate + 2 H2O + H+ in the cytosol. dihydrodipicolinate synthase (EC 4.3.3.7), no gene assigned. MetaNetX MNXR1557.
- 2,3-Dihydrodipicolinate + H+ + NADPH -> NADP+ + 2,3,4,5-Tetrahydrodipicolinate in the cytosol. dihydrodipicolinate reductase (NADPH) (EC 1.3.1.26), no gene assigned. MetaNetX MNXR1556.
- L-2-Amino-6-oxopimelate -> H2O + H+ + 2,3,4,5-Tetrahydrodipicolinate in the cytosol. L-2-Amino-6-oxopimelate conversion to 2,3,4,5-Tetrahydrodipicolinate (spontaneous), no gene assigned. MetaNetX MNXR15641.

Genes: ERR1022292.contigs.RAST.CDS.4048, ERR1022292.contigs.RAST.CDS.3500, ERR1022292.contigs.RAST.CDS.5898, ERR1022292.contigs.RAST.CDS.327, ERR1022292.contigs.RAST.CDS.3846, ERR1022292.contigs.RAST.CDS.4072, ERR1022292.contigs.RAST.CDS.3502, ERR1022292.contigs.RAST.CDS.3072, ERR1022292.contigs.RAST.CDS.1310, ERR1022292.contigs.RAST.CDS.1399, ERR1022292.contigs.RAST.CDS.4062, ERR1022292.contigs.RAST.CDS.4783